One subsystem of Amanita_muscaria_koide_bx008_gca_000827485.Amanita_muscaria_Koide_BX008_v1.0 (zoey-rw/soil_microbe_GEMs), a genome-scale metabolic model of Amanita muscaria Koide BX008: 7 reactions and 6 genes.
The model file names no subsystems; reactions are grouped by the subsystem or pathway that their identifiers have in BiGG, VMH, KEGG or MetaCyc, so a group may be only a fragment of its pathway.

1. N6-(L-1.3-Dicarboxypropyl)-L-lysine:NADP+ oxidoreductase (1.5.1.10)
   L-2-aminoadipate 6-semialdehyde + L-glutamate + H+ + NADPH(4-) -> H2O + NADP(3-) + L-saccharopinate  (cytosol)
   Genes: KIL63072

2. N6-(L-1.3-Dicarboxypropyl)-L-lysine:NAD+ oxidoreductase (L-lysine-forming) (1.5.1.7)
   H2O + NAD(1-) + L-saccharopinate -> 2-oxoglutarate + H+ + L-lysinium + NADH(2-)  (cytosol)
   Genes: KIL70641

3. acetyl-CoA:2-oxoglutarate C-acetyltransferase (thioester-hydrolysing. carboxymethyl forming) (2.3.3.14)
   acetyl-CoA(4-) + 2-oxoglutarate + H2O -> coenzyme A(4-) + H+ + (2R)-homocitrate(3-)  (cytosol)
   Genes: KIL64251

4. L-2-aminoadipate:2-oxoglutarate aminotransferase (2.6.1.39)
   2-oxoadipate(2-) + L-glutamate <-> L-2-aminoadipate(1-) + 2-oxoglutarate  (cytosol)
   Genes: KIL70095

5. (R)-2-hydroxybutane-1,2,4-tricarboxylate hydro-lyase (4.2.1.114|4.2.1.-)
   (2R)-homocitrate(3-) -> but-1-ene-1,2,4-tricarboxylate + H2O  (mitochondrion)

6. Homoisocitrate hydro-lyase (4.2.1.36|4.2.1.114)
   but-1-ene-1,2,4-tricarboxylate + H2O -> (-)-homoisocitrate(3-)  (mitochondrion)
   Genes: KIL59567

7. (1R.2S)-1-hydroxybutane-1.2.4-tricarboxylate:NAD+ oxidoreductase (decarboxylating);homoisocitrate:NAD+ oxidoreductase (decarboxylating) (1.1.1.87|1.1.1.286)
   (-)-homoisocitrate(3-) + NAD(1-) <-> 2-oxoadipate(2-) + CO2 + NADH(2-)  (mitochondrion)
   Genes: KIL68274

Subsystem: Lysine biosynthesis